Target: IL33
Organism: Homo sapiens
Evidence: text mining, prediction, high-throughput screens or automatic expansion of pathway diagrams; not curated as such by hand
Identifier: O95760
Protein name: Interleukin-33

Text-mined or predicted regulation:
- NFIL3 (Nuclear factor interleukin-3-regulated protein) induces transcription of IL33 [ExTRI; PMID 24337373]
- RELA (Transcription factor p65) induces transcription of IL33 [ExTRI; PMID 22708120]
- Transcription factors without a cited paper, each regulates transcription of IL33: CEBPA, FOXA1, GATA2, HNF4A, RUNX1, STAT1, TAL1, TFAP2C, TP53 [PAZAR, DoRothEA confidence D]; CTCF [ENCODE-distal, PAZAR, DoRothEA confidence D]; EP300 [ENCODE-distal]; PRDM1 [ReMap, DoRothEA confidence D]; TCF4 [ARACNe-GTEx, ReMap, DoRothEA confidence C]